Organism: Flavobacterium cupreum. Proteins placed by automatic annotation (unreviewed entries).

Sub-pathway: glutaryl-CoA from L-lysine
Step 6 of 6: dihydrolipoyllysine-residue succinyltransferase (EC 2.3.1.61). Genes: D0817_10170 (A0A434A8R6)
  N(6)-[(R)-dihydrolipoyl]-L-lysyl-[protein] + succinyl-CoA = N(6)-[(R)-S(8)-succinyldihydrolipoyl]-L-lysyl-[protein] + CoA [RHEA:15213]

Pathway: L-lysine degradation via saccharopine pathway (amino-acid degradation) in Flavobacterium cupreum.
